Target: TRAPPC2B
Organism: Homo sapiens
Evidence: text mining, prediction, high-throughput screens or automatic expansion of pathway diagrams; not curated as such by hand
Identifier: P0DI82
Protein name: Trafficking protein particle complex subunit 2B

Text-mined or predicted regulation:
- Transcription factors without a cited paper, each regulates transcription of TRAPPC2B: CEBPA [PAZAR, DoRothEA confidence D]; JUND [ENCODE-proximal]